Organism: Pseudomonas syringae. Proteins placed by automatic annotation (unreviewed entries).

Sub-pathway: CMP-3-deoxy-D-manno-octulosonate from 3-deoxy-D-manno-octulosonate and CTP
Step 1 of 1: 3-deoxy-manno-octulosonate cytidylyltransferase (EC 2.7.7.38). Genes: kdsB (IV01_11200, A0A085VJZ4)
  3-deoxy-alpha-D-manno-oct-2-ulosonate + CTP = CMP-3-deoxy-beta-D-manno-octulosonate + diphosphate [RHEA:23448]

Pathway: CMP-3-deoxy-D-manno-octulosonate biosynthesis (nucleotide-sugar biosynthesis) in Pseudomonas syringae.
